A pathway in Bos taurus.

How the pathway is wired:
- CH3-(CH2)10-COO- is converted to HO-CH-(CH2)10-COO- (catalysed by (CYP2E1, CYP3A4 (CYP3A76), MGC127055 (CYP2D43), CYP1A1, CYP4A11, CYP1A2, CYP2A6 (CYP2A13)))
- HO-CH-(CH2)10-COO- is converted to HOC-(CH2)10-COO- (catalysed by (ADH1C, ADH7, ADH6, ADH4))
- HOC-(CH2)10-COO- is converted to -OOC-(CH2)10-COO- (catalysed by (ALDH1A1, ALDH2))
- -OOC-(CH2)10-COO- leads to [Beta-oxidation] (dashed line)

Members (13): ADH1C, ALDH1A1, ADH7, CYP2E1, CYP3A76, CYP2D43, CYP1A1, ADH6, ALDH2, ADH4, CYP4A11, CYP1A2, CYP2A13

Compounds: HO-CH-(CH2)10-COO- (CHEBI:39567), CH3-(CH2)10-COO- (CHEBI:30805), -OOC-(CH2)10-COO- (CHEBI:76273), HOC-(CH2)10-COO- (PubChem-compound 3084276)

Pathway name: Fatty acid omega-oxidation
Organism: Bos taurus. WikiPathways WP206.
This pathway was inferred from Homo sapiens pathway WP206.gpml (WP206_r141720) with a 93.0% conversion rate.
Classified as: fatty acid metabolic pathway; fatty acid degradation pathway; lipid metabolism disorder; fatty acid omega degradation pathway

Dodecanoate, or lauric acid, is found in the fats and oils of both plants and animals, especially coconut and palm kernel oil. This pathway shows the degradation of dodecanoate leading to beta oxidation.
Created by Magali Jaillard, Marijke Vermeer, Michiel Adrieans, Ron Schormans and Chris Evelo.

Proteins on this pathway have targeted assays available via the CPTAC Assay Portal

Linked pathways: Beta-oxidation
Notes on components:
- HOC-(CH2)10-COO-: 14-hydroxytetradecanoic acid